Organism: Chondromyces apiculatus DSM 436. Proteins placed by automatic annotation (unreviewed entries).

Member: tRNA (guanine(46)-N(7))-methyltransferase (EC 2.1.1.33). Genes: trmB (CAP_8442, A0A017SWB8)
  guanosine(46) in tRNA + S-adenosyl-L-methionine = N(7)-methylguanosine(46) in tRNA + S-adenosyl-L-homocysteine [RHEA:42708]

Pathway: N(7)-methylguanine-tRNA biosynthesis (trna modification) in Chondromyces apiculatus DSM 436.
